Coenzyme metabolism > chlorophyll metabolism > chlorophyll biosynthesis > Mg-protoporphyrin IX O-methyltransferase (CHLM)
Solanum lycopersicum, MapMan bin assignment (PLAZA 5.0)

Identifier: 7.13.1.2
Parent bin: Coenzyme metabolism > chlorophyll metabolism > chlorophyll biosynthesis

Genes assigned to this bin (1):
- LOC101267302 (magnesium protoporphyrin IX methyltransferase, chloroplastic)
